Protein homeostasis > ubiquitin-proteasome system > ubiquitin-fold protein conjugation > ubiquitin conjugation (ubiquitylation) > ubiquitin-ligase E3 activities > HECT-type E3 ligase activities > monomeric E3 ubiquitin ligase (HECT)
Quercus lobata, MapMan bin assignment (PLAZA 5.0)

Identifier: 19.2.2.1.4.1.1
Parent bin: Protein homeostasis > ubiquitin-proteasome system > ubiquitin-fold protein conjugation > ubiquitin conjugation (ubiquitylation) > ubiquitin-ligase E3 activities > HECT-type E3 ligase activities

Genes assigned to this bin (10):
QL08p003927, UPL7, KAK, QL05p069546, LOC115962296, QL05p069442, QL07p045315, QL05p069565, LOC115989532, UPL6
